Organism: Algorimicrobium echini. Proteins placed by automatic annotation (unreviewed entries).

Member: 3-hydroxyacyl-CoA dehydrogenase (EC 1.1.1.35). Genes: SAMN04487989_103216 (A0A1I5BLF6)
  a (3S)-3-hydroxyacyl-CoA + NAD(+) = a 3-oxoacyl-CoA + NADH + H(+) [RHEA:22432]

Pathway: fatty acid beta-oxidation (lipid metabolism) in Algorimicrobium echini.
